MapMan bin: Multi-process regulation > phosphatidylinositol and inositol phosphate system > degradation > inositol-phosphate monophosphatase (IMPL)
Species: Oryza sativa ssp. indica
Database: MapMan bin assignment (PLAZA 5.0)
Identifier: 27.5.2.2
Parent bin: Multi-process regulation > phosphatidylinositol and inositol phosphate system > degradation

Genes assigned to this bin (1):
- OsR498G0203053600.01
